# Nitrogen metabolism - Oenococcus sp. UCMA 16435
KEGG pathway oen00910
Organism: Oenococcus sp. UCMA 16435 (Prokaryotes > Bacteria > Bacilli > Oenococcus)
The steps and any description are KEGG's general ones. This genome's genes are matched to them by orthology.
Class: Metabolism > Energy metabolism

Reactions
Ammonia => L-Glutamine. ATP + L-Glutamate + Ammonia <=> ADP + Orthophosphate + L-Glutamine (R00253, EC 6.3.1.2). Catalysed by glutamine synthetase: glnA (DSM07_01130).
CO2 => HCO3-. HCO3- + H+ <=> CO2 + H2O (R10092, EC 4.2.1.1). Catalysed by carbonic anhydrase: DSM07_06725.
